Transport, extracellular in Aquiflexum balticum DSM 16537
Subsystem of EMBL GEMs Aquiflexum balticum DSM 16537, a genome-scale metabolic model of Aquiflexum balticum DSM 16537. It holds 37 reactions and 29 genes.
The model file names no subsystems; reactions are grouped by the subsystem or pathway that their identifiers have in BiGG, VMH, KEGG or MetaCyc, so a group may be only a fragment of its pathway.

1. Acetoacetate transport via proton symport (ACACt2)
   Acetoacetate [extracellular space] + H+ [extracellular space] ⇌ Acetoacetate [cytosol] + H+ [cytosol]
   Genes: WP_084122777.1

2. Acetaldehyde reversible transport (ACALDt)
   Acetaldehyde [extracellular space] ⇌ Acetaldehyde [cytosol]
   Genes: none (spontaneous)

3. L alanine reversible transport via proton symport (ALAt2r)
   L-Alanine [extracellular space] + H+ [extracellular space] ⇌ L-Alanine [cytosol] + H+ [cytosol]
   Genes: WP_084122504.1

4. Alanine-Sodium symporter (ALAt4)
   L-Alanine [extracellular space] + Sodium [extracellular space] → L-Alanine [cytosol] + Sodium [cytosol]
   Genes: WP_084122504.1

5. L arganine reversible transport via proton symport (ARGt2r)
   L-Arginine [extracellular space] + H+ [extracellular space] → L-Arginine [cytosol] + H+ [cytosol]
   Genes: WP_084118559.1

6. ARGtiDF (ARGt5r)
   L-Arginine [extracellular space] ⇌ L-Arginine [cytosol]
   Genes: WP_084119537.1

7. Butyrate transport via proton symport, reversible (BUTt2r)
   Butyrate (n-C4:0) [extracellular space] + H+ [extracellular space] ⇌ Butyrate (n-C4:0) [cytosol] + H+ [cytosol]
   Genes: WP_084122777.1

8. CO2 transporter via diffusion (CO2t)
   CO2 [extracellular space] ⇌ CO2 [cytosol]
   Genes: none (spontaneous)

9. Deoxycytidine transport in via proton symport (DCYTt2)
   Deoxycytidine [extracellular space] + H+ [extracellular space] → Deoxycytidine [cytosol] + H+ [cytosol]
   Genes: WP_084122310.1

10. Ethanolamine transport via diffusion  extracellular (ETHAt)
   Ethanolamine [extracellular space] ⇌ Ethanolamine [cytosol]

11. L-fucose transport via proton symport (FUCt)
   L-Fucose [extracellular space] + H+ [extracellular space] ⇌ L-Fucose [cytosol] + H+ [cytosol]
   Genes: WP_084121657.1

12. Glyceraldehyde facilitated diffusion (GLYALDt)
   D-Glyceraldehyde [extracellular space] ⇌ D-Glyceraldehyde [cytosol]
   Genes: WP_084119883.1

13. Glycolate transport via proton symport, reversible (GLYCLTt2r)
   Glycolate [extracellular space] + H+ [extracellular space] ⇌ Glycolate [cytosol] + H+ [cytosol]

14. Glycerol transport via channel (GLYCt)
   Glycerol [cytosol] ⇌ Glycerol [extracellular space]
   Genes: WP_084119883.1

15. Glycine reversible transport via proton symport (GLYt2r)
   Glycine [extracellular space] + H+ [extracellular space] ⇌ Glycine [cytosol] + H+ [cytosol]
   Genes: WP_084122504.1

16. Glutathione transport (GTHRDt2)
   Reduced glutathione [extracellular space] → Reduced glutathione [cytosol]

17. H2O transport via diffusion (H2Ot)
   H2O [extracellular space] ⇌ H2O [cytosol]
   Genes: none (spontaneous)

18. H2St
   Hydrogen sulfide [extracellular space] ⇌ Hydrogen sulfide [cytosol]
   Genes: none (spontaneous)

19. L-idonate transport via proton symport, reversible (IDONt2r), EC 3.6.3
   H+ [extracellular space] + L-Idonate [extracellular space] ⇌ H+ [cytosol] + L-Idonate [cytosol]
   Genes: WP_084119183.1

20. Potassium reversible transport  via proton symport (Kt2r)
   H+ [extracellular space] + Potassium [extracellular space] → H+ [cytosol] + Potassium [cytosol]
   Genes: WP_084118564.1 or WP_084119256.1 or WP_084120625.1 or WP_084121879.1

21. Lactose transport via proton symport (LCTSt)
   H+ [extracellular space] + Lactose [extracellular space] ⇌ H+ [cytosol] + Lactose [cytosol]

22. LYStiDF (LYSt5r)
   L-Lysine [extracellular space] ⇌ L-Lysine [cytosol]
   Genes: WP_084119537.1

23. Sodium proton antiporter  HNA is 11 (NAt3_1)
   Sodium [cytosol] + H+ [extracellular space] → H+ [cytosol] + Sodium [extracellular space]
   Genes: WP_084120628.1 or WP_084121703.1 or WP_084121704.1 or WP_084121705.1 or WP_084121706.1 or WP_084121707.1 or WP_084121708.1 or WP_084121709.1

24. Ammonia reversible transport (NH4t)
   Ammonium [extracellular space] ⇌ Ammonium [cytosol]
   Genes: WP_084118863.1 (can also be spontaneous)

25. NO transport (diffusion) (NOt)
   Nitric oxide [extracellular space] ⇌ Nitric oxide [cytosol]

26. O2 transport  diffusion (O2t)
   O2 [extracellular space] ⇌ O2 [cytosol]
   Genes: none (spontaneous)

27. Phosphate reversible transport via symport (PIt2r)
   H+ [extracellular space] + Phosphate [extracellular space] ⇌ H+ [cytosol] + Phosphate [cytosol]
   Genes: WP_084120414.1 or WP_084121798.1

28. L proline reversible transport via proton symport (PROt2r)
   H+ [extracellular space] + L-Proline [extracellular space] ⇌ H+ [cytosol] + L-Proline [cytosol]
   Genes: WP_084118999.1 or WP_084120518.1

29. Na+/Proline-L symporter (PROt4)
   Sodium [extracellular space] + L-Proline [extracellular space] → Sodium [cytosol] + L-Proline [cytosol]
   Genes: WP_084120518.1 or WP_084120733.1

30. Pyridoxine transport via diffusion (PYDXNtr)
   Pyridoxine [extracellular space] ⇌ Pyridoxine [cytosol]

31. SO4t4 2 (SO4t4_2)
   2 Sodium [extracellular space] + Sulfate [extracellular space] → 2 Sodium [cytosol] + Sulfate [cytosol]
   Genes: WP_084123488.1

32. Spermidine transport out via proton antiport (SPMDt3)
   Spermidine [cytosol] + H+ [extracellular space] → H+ [cytosol] + Spermidine [extracellular space]
   Genes: WP_084122763.1

33. Thiamine transport in via proton symport (THMt2)
   H+ [extracellular space] + Thiamin [extracellular space] → H+ [cytosol] + Thiamin [cytosol]

34. Urea transport via facilitate diffusion (UREAt)
   Urea [extracellular space] ⇌ Urea [cytosol]
   Genes: WP_084119883.1 or WP_084122976.1

35. Uridine transport in via proton symport (URIt2)
   H+ [extracellular space] + Uridine [extracellular space] → H+ [cytosol] + Uridine [cytosol]
   Genes: WP_084122310.1

36. Ornithine transport via diffusion (ORNt)
   Ornithine [extracellular space] ⇌ Ornithine [cytosol]
   Genes: WP_084119537.1

37. Putrescine/ornithine antiporter (PTRCORNt7)
   Ornithine [cytosol] + Putrescine [extracellular space] ⇌ Putrescine [cytosol] + Ornithine [extracellular space]
   Genes: WP_084119537.1

Genes: WP_084122777.1, WP_084122504.1, WP_084118559.1, WP_084119537.1, WP_084122310.1, WP_084121657.1, WP_084119883.1, WP_084119183.1, WP_084118564.1, WP_084119256.1, WP_084120625.1, WP_084121879.1, WP_084120628.1, WP_084121703.1, WP_084121704.1, WP_084121705.1, WP_084121706.1, WP_084121707.1, WP_084121708.1, WP_084121709.1, WP_084118863.1, WP_084120414.1, WP_084121798.1, WP_084118999.1, WP_084120518.1, WP_084120733.1, WP_084123488.1, WP_084122763.1, WP_084122976.1